Isopentenyl diphosphate biosynthesis via DXP pathway in Chromatocurvus halotolerans

Class: Isoprenoid biosynthesis. Proteins placed by automatic annotation (unreviewed entries).

Sub-pathway: isopentenyl diphosphate from 1-deoxy-D-xylulose 5-phosphate
Step 1 of 6: 1-deoxy-D-xylulose-5-phosphate reductoisomerase (EC 1.1.1.267). Genes: dxr (EV688_106110, A0A4R2KX74)
  2-C-methyl-D-erythritol 4-phosphate + NADP(+) = 1-deoxy-D-xylulose 5-phosphate + NADPH + H(+) [RHEA:13717]
Step 2 of 6: 2-C-methyl-D-erythritol 4-phosphate cytidylyltransferase (EC 2.7.7.60). Genes: ispD (EV688_10267, A0A4V2SC06)
  2-C-methyl-D-erythritol 4-phosphate + CTP + H(+) = 4-CDP-2-C-methyl-D-erythritol + diphosphate [RHEA:13429]
Step 3 of 6: 4-(cytidine 5'-diphospho)-2-C-methyl-D-erythritol kinase (EC 2.7.1.148). Genes: ispE (EV688_105216, A0A4R2KRE6)
  4-CDP-2-C-methyl-D-erythritol + ATP = 4-CDP-2-C-methyl-D-erythritol 2-phosphate + ADP + H(+) [RHEA:18437]
Step 4 of 6: 2-C-methyl-D-erythritol 2,4-cyclodiphosphate synthase (EC 4.6.1.12). Genes: ispF (EV688_10268, A0A4R2KTA1)
  4-CDP-2-C-methyl-D-erythritol 2-phosphate = 2-C-methyl-D-erythritol 2,4-cyclic diphosphate + CMP [RHEA:23864]
Step 5 of 6: (E)-4-hydroxy-3-methylbut-2-enyl-diphosphate synthase (flavodoxin) (EC 1.17.7.3). Genes: ispG (EV688_101262, A0A4R2LGK4)
  (2E)-4-hydroxy-3-methylbut-2-enyl diphosphate + oxidized [flavodoxin] + H2O + 2 H(+) = 2-C-methyl-D-erythritol 2,4-cyclic diphosphate + reduced [flavodoxin] [RHEA:43604]
Step 6 of 6: 4-hydroxy-3-methylbut-2-enyl diphosphate reductase (EC 1.17.7.4). Genes: ispH (EV688_11122, A0A4R2L6N5)
  dimethylallyl diphosphate + 2 oxidized [2Fe-2S]-[ferredoxin] + H2O = (2E)-4-hydroxy-3-methylbut-2-enyl diphosphate + 2 reduced [2Fe-2S]-[ferredoxin] + 2 H(+) [RHEA:24825]
  isopentenyl diphosphate + 2 oxidized [2Fe-2S]-[ferredoxin] + H2O = (2E)-4-hydroxy-3-methylbut-2-enyl diphosphate + 2 reduced [2Fe-2S]-[ferredoxin] + 2 H(+) [RHEA:24488]
